Organism: Mus musculus (translated from human by orthology)

Regulation collected from pathway and interaction resources:
- [this gene product] ([this gene product]) activates [this gene product] [HINT, HPRD, HPRD-phos, PhosphoSite, SIGNOR, dbPTM, iPTMnet; PMID 26702831, 31441171, 9722593, 10998246, 17192257, 17389395, 18691976, 19901323, 20068231, 19159681, 18083107, 19369195]
- Ctnnb1 (Catenin beta-1) activates [this gene product] [HPRD, Wang; PMID 12640114]
- Ctnnd1 (Catenin delta-1) activates [this gene product] [HPRD, Wang; PMID 12640114]
- Egfr (Epidermal growth factor receptor) acts on [this gene product] [BioGRID, HPRD, PhosphoPoint; PMID 7623846]
- Hsp90aa1 (Heat shock protein HSP 90-alpha) inhibits [this gene product] [SIGNOR; PMID 19159681]
- Jup (Junction plakoglobin) activates [this gene product] [HPRD, Wang; PMID 14517306]
- Pdgfrb (Platelet-derived growth factor receptor beta) activates [this gene product] [SignaLink3, Wang; PMID 23589302]
- Src (Proto-oncogene tyrosine-protein kinase Src) acts on [this gene product] [NetworKIN, PhosphoSite, iPTMnet; PMID 17570479]
- Signalling regulators without a cited paper, each activates [this gene product]: Cdh2, Ctnna1, Fcer1a, Fcer1g, Kit, Kitlg, Lyn, Ms4a2, Pdgfb, Pdgfd, Syk [Wang]; Yes1 [KEGG, SPIKE, Wang]
- Ar (Androgen receptor) regulates transcription of [this gene product] [HTRIdb; PMID 20610535]
- Phosphorylation at Tyr345 by [this gene product] [HPRD, KEA, PhosphoSite, SIGNOR, phosphoELM; PMID 10998246, 18691976, 19901323, 19159681]; Hsp90aa1 [SIGNOR; PMID 19159681]; Src [KEA, PhosphoSite; PMID 17570479]
- Phosphorylation at Tyr402 by [this gene product] [HPRD, KEA, PhosphoSite, phosphoELM; PMID 17192257, 17389395, 18691976]
- Phosphorylation at Ser434 by [this gene product] [HPRD, KEA, PhosphoSite, phosphoELM; PMID 17192257, 18691976, 20068231]
- Phosphorylation at Tyr615 by [this gene product] [PhosphoSite]
- Phosphorylation at Tyr715 by [this gene product] [HPRD, KEA, PhosphoSite, SIGNOR, phosphoELM; PMID 10998246, 18691976, 19901323, 19159681]; Hsp90aa1 [SIGNOR; PMID 19159681]; Src [KEA, PhosphoSite; PMID 17570479]
- Binding partners, no direction known: Cdc37 [HINT, IntAct, Lit-BM-17; PMID 32707033, 33961781, 25036637]

Target: Fer
Identifier: P70451
Protein name: Tyrosine-protein kinase Fer